A KEGG organism pathway
Organism: Caproicibacter fermentans (Prokaryotes > Bacteria > Clostridia > Caproicibacter)
Genes are placed on KEGG's reference pathway by orthology. The organism may not use every step.

Genes:
- htpG (HCR03_04920): molecular chaperone HtpG [K04079]
- HCR03_04400: tRNA-Ile [K14230]
- HCR03_12180: tRNA-Met [K14230]
- HCR03_16675: tRNA-Met [K14230]
- dnaK (HCR03_12755): molecular chaperone DnaK [K04043]
- groL (HCR03_01035): chaperonin GroEL [K04077; EC 5.6.1.7]

The pathway described above: Integrated stress response (ISR) signaling pathway - Caproicibacter fermentans
KEGG pathway cfem04156
Class: Cellular Processes > Cell growth and death
